5-phospho-alpha-D-ribose 1-diphosphate biosynthesis in Gluconacetobacter tumulicola

Class: Metabolic intermediate biosynthesis. Proteins placed by automatic annotation (unreviewed entries).

Sub-pathway: 5-phospho-alpha-D-ribose 1-diphosphate from D-ribose 5-phosphate (route I)
Step 1 of 1: ribose-phosphate diphosphokinase (EC 2.7.6.1). Genes: prs (HLH29_17440, A0A7W4JGR0)
  D-ribose 5-phosphate + ATP = 5-phospho-alpha-D-ribose 1-diphosphate + AMP + H(+) [RHEA:15609]
